Entner-Doudoroff pathway in Methylomicrobium album BG8

Class: Carbohydrate metabolism. Proteins placed by automatic annotation (unreviewed entries).

Member: phosphogluconate dehydratase (EC 4.2.1.12). Genes: edd (Metal_3567, H8GGD5)
  6-phospho-D-gluconate = 2-dehydro-3-deoxy-6-phospho-D-gluconate + H2O [RHEA:17277]
